MapMan bin: Nucleotide metabolism > pyrimidines > catabolism > pseudouridine catabolic pathway > pseudouridine kinase (PUKI)
Species: Aquilegia oxysepala
Database: MapMan bin assignment (PLAZA 5.0)
Identifier: 6.2.4.7.1
Parent bin: Nucleotide metabolism > pyrimidines > catabolism > pseudouridine catabolic pathway

Genes assigned to this bin (1):
- Aqoxy5G01675
